L-phenylalanine degradation in Methylosinus sporium

Class: Amino-acid degradation. Proteins placed by automatic annotation (unreviewed entries).

Sub-pathway: acetoacetate and fumarate from L-phenylalanine
Step 1 of 6: phenylalanine 4-monooxygenase (EC 1.14.16.1). Genes: C5689_07380 (A0A2U1SSG2)
  (6R)-L-erythro-5,6,7,8-tetrahydrobiopterin + L-phenylalanine + O2 = (4aS,6R)-4a-hydroxy-L-erythro-5,6,7,8-tetrahydrobiopterin + L-tyrosine [RHEA:20273]
Step 4 of 6: homogentisate 1,2-dioxygenase (EC 1.13.11.5). Genes: hmgA (C5689_09100, A0A2U1SRM1)
  homogentisate + O2 = 4-maleylacetoacetate + H(+) [RHEA:15449]

Not placed at a step:
Other members. Genes: fahA (C5689_03410, A0A2U1SUE0)
